One subsystem of AGORA2 Staphylococcus warneri L37603, a genome-scale metabolic model of Staphylococcus warneri L37603, version 2.01: 3 reactions and 3 genes.

reaction | equation | compartment | EC | gene rule | PMID
6, 7-Dihydropteridine Reductase | 6,7-dihydrobiopterin + H+ + NADH -> NAD+ + 5,6,7,8-tetrahydrobiopterin | cytosol | 1.5.1.34 | STAWA0001_RS01140 or STAWA0001_RS00075 | -
GTP Cyclohydrolase I | GTP + H2O -> 7,8-dihydroneopterin 3-triphosphate(4-) + Formate + H+ | cytosol | 3.5.4.16 | 596319.3.1007_2.peg | -
NADPH:6, 7-Dihydropteridine Oxidoreductase Ec:1.5.1.34 | 6,7-dihydrobiopterin + H+ + NADPH -> NADP+ + 5,6,7,8-tetrahydrobiopterin | cytosol | - | STAWA0001_RS00075 or STAWA0001_RS01140 | -

Genes: STAWA0001_RS01140, STAWA0001_RS00075, 596319.3.1007_2.peg

Subsystem: Tetrahydrobiopterin metabolism